Molybdopterin biosynthesis in [Bacillus] enclensis

Class: Cofactor biosynthesis. Proteins placed by automatic annotation (unreviewed entries).

Member: molybdopterin molybdotransferase (EC 2.10.1.1). Genes: GA0061094_0444 (A0A0V8HQE9)
  adenylyl-molybdopterin + molybdate = Mo-molybdopterin + AMP + H(+) [RHEA:35047]
Member: GTP 3',8-cyclase (EC 4.1.99.22). Genes: moaA (GA0061094_0435, A0A0V8HQ81)
  GTP + AH2 + S-adenosyl-L-methionine = (8S)-3',8-cyclo-7,8-dihydroguanosine 5'-triphosphate + 5'-deoxyadenosine + L-methionine + A + H(+) [RHEA:49576]
Member: cyclic pyranopterin monophosphate synthase (EC 4.6.1.17). Genes: moaC (GA0061094_0438, A0A0V8HPY7)
  (8S)-3',8-cyclo-7,8-dihydroguanosine 5'-triphosphate = cyclic pyranopterin phosphate + diphosphate [RHEA:49580]
Other members. Genes: GA0061094_0442 (A0A0V8HR78), GA0061094_0441 (A0A0V8HRB5)
